A KEGG organism pathway
Organism: Tachysurus fulvidraco (yellow catfish) (Eukaryotes > Animals > Fishes > Siluriformes)
Derived from the reference map by orthology, which does not show that the pathway is active here.

Reaction sequence 1
1. alpha-D-Glucose => alpha-D-Glucose 6-phosphate. ATP + alpha-D-Glucose <=> ADP + alpha-D-Glucose 6-phosphate (R01786, EC 2.7.1.1, 2.7.1.2). Catalysed by hexokinase: hk2 (113657219), hkdc1 (113661028), hk1 (113661029); glucokinase: gck (113645911). Alternatively: alpha-D-Glucose + ADP <=> alpha-D-Glucose 6-phosphate + AMP (R09085, EC 2.7.1.147). Catalysed by ADP-dependent glucokinase: adpgk (113653957), adpgk2 (113659655).
2. alpha-D-Glucose 6-phosphate <=> D-Fructose 6-phosphate (R13199, EC 5.3.1.9). Catalysed by glucose-6-phosphate isomerase: gpib (113652328), gpia (113660134).
3. D-Fructose 6-phosphate => D-Fructose 1,6-bisphosphate. ATP + D-Fructose 6-phosphate <=> ADP + D-Fructose 1,6-bisphosphate (R00756, EC 2.7.1.11). Catalysed by 6-phosphofructokinase 1: pfkpa (113644387), pfkla (113645387), pfklb (113653334), pfkma (113658164).
4. D-Fructose 1,6-bisphosphate <=> Glycerone phosphate + D-Glyceraldehyde 3-phosphate (R01068, EC 4.1.2.13). Catalysed by fructose-bisphosphate aldolase, class I: aldoca (113636461), aldocb (113646941), aldob (113647783), aldoab (113653523).
5. Glycerone phosphate <=> D-Glyceraldehyde 3-phosphate. D-Glyceraldehyde 3-phosphate <=> Glycerone phosphate (R01015, EC 5.3.1.1). Catalysed by triosephosphate isomerase (TIM): tpi1b (113643743).
6. D-Glyceraldehyde 3-phosphate <=> 3-Phospho-D-glyceroyl phosphate. D-Glyceraldehyde 3-phosphate + Orthophosphate + NAD+ <=> 3-Phospho-D-glyceroyl phosphate + NADH + H+ (R01061, EC 1.2.1.12). Catalysed by glyceraldehyde 3-phosphate dehydrogenase (phosphorylating): gapdh (113644399); glyceraldehyde-3-phosphate dehydrogenase (phosphorylating), spermatogenic: gapdhs (113649810).
7. 3-Phospho-D-glyceroyl phosphate <=> 3-Phospho-D-glycerate. ATP + 3-Phospho-D-glycerate <=> ADP + 3-Phospho-D-glyceroyl phosphate (R01512, EC 2.7.2.3). Catalysed by phosphoglycerate kinase: pgk1 (113662477).
8. 3-Phospho-D-glycerate <=> 2-Phospho-D-glycerate. 2-Phospho-D-glycerate <=> 3-Phospho-D-glycerate (R01518, EC 5.4.2.11). Catalysed by 2,3-bisphosphoglycerate-dependent phosphoglycerate mutase: pgam2 (113638567), pgam1a (113639818); bisphosphoglycerate/phosphoglycerate mutase: bpgm (113635654).
9. 2-Phospho-D-glycerate <=> Phosphoenolpyruvate. 2-Phospho-D-glycerate <=> Phosphoenolpyruvate + H2O (R00658, EC 4.2.1.11). Catalysed by enolase 1/2/3: eno1b (113642811), eno2 (113647932), 113650870, eno1a (113658257); enolase 4: eno4 (113640492), 125140402.
10. Phosphoenolpyruvate => Pyruvate. ATP + Pyruvate <=> ADP + Phosphoenolpyruvate (R00200, EC 2.7.1.40). Catalysed by pyruvate kinase: pklr (113647808), pkma (113650766), pkmb (113660077).

Reaction sequence 2
1. Oxaloacetate => Phosphoenolpyruvate. GTP + Oxaloacetate <=> GDP + Phosphoenolpyruvate + CO2 (R00431, EC 4.1.1.32). Catalysed by phosphoenolpyruvate carboxykinase (GTP): pck2 (113648560). Alternatively: ITP + Oxaloacetate <=> IDP + Phosphoenolpyruvate + CO2 (R00726, EC 4.1.1.32). Catalysed by phosphoenolpyruvate carboxykinase (GTP): pck2.
2. Phosphoenolpyruvate <=> 2-Phospho-D-glycerate. Reaction R00658 (eno1b, eno2, 113650870, eno1a, eno4, 125140402), as in step 9 of reaction sequence 1.
3. 2-Phospho-D-glycerate <=> 3-Phospho-D-glycerate. Reaction R01518 (pgam2, pgam1a, bpgm), as in step 8 of reaction sequence 1.
4. 3-Phospho-D-glycerate <=> 3-Phospho-D-glyceroyl phosphate. Reaction R01512 (pgk1), as in step 7 of reaction sequence 1.
5. 3-Phospho-D-glyceroyl phosphate <=> D-Glyceraldehyde 3-phosphate. Reaction R01061 (gapdh, gapdhs), as in step 6 of reaction sequence 1.
6. D-Glyceraldehyde 3-phosphate <=> Glycerone phosphate. Reaction R01015 (tpi1b), as in step 5 of reaction sequence 1.
7. Glycerone phosphate + D-Glyceraldehyde 3-phosphate <=> D-Fructose 1,6-bisphosphate. Reaction R01068 (aldoca, aldocb, aldob, aldoab), as in step 4 of reaction sequence 1.
8. D-Fructose 1,6-bisphosphate => D-Fructose 6-phosphate. D-Fructose 1,6-bisphosphate + H2O <=> D-Fructose 6-phosphate + Orthophosphate (R00762, EC 3.1.3.11). Catalysed by fructose-1,6-bisphosphatase I: fbp2 (113637689), fbp1a (113637748), 113653251.

Reaction sequence 3
1. Pyruvate + Thiamin diphosphate => 2-(alpha-Hydroxyethyl)thiamine diphosphate. Pyruvate + Thiamin diphosphate <=> 2-(alpha-Hydroxyethyl)thiamine diphosphate + CO2 (R00014, EC 1.2.4.1). Catalysed by pyruvate dehydrogenase E1 component subunit alpha: pdha1b (113661455), pdha1a (113663982); pyruvate dehydrogenase E1 component subunit beta: pdhb (113639103).
2. 2-(alpha-Hydroxyethyl)thiamine diphosphate + Enzyme N6-(lipoyl)lysine <=> [Dihydrolipoyllysine-residue acetyltransferase] S-acetyldihydrolipoyllysine + Thiamin diphosphate (R03270, EC 1.2.4.1). Catalysed by pyruvate dehydrogenase E1 component subunit alpha: pdha1b, pdha1a; pyruvate dehydrogenase E1 component subunit beta: pdhb.
3. [Dihydrolipoyllysine-residue acetyltransferase] S-acetyldihydrolipoyllysine <=> Acetyl-CoA + Enzyme N6-(dihydrolipoyl)lysine. Acetyl-CoA + Enzyme N6-(dihydrolipoyl)lysine <=> CoA + [Dihydrolipoyllysine-residue acetyltransferase] S-acetyldihydrolipoyllysine (R02569, EC 2.3.1.12). Catalysed by pyruvate dehydrogenase E2 component (dihydrolipoyllysine-residue acetyltransferase): dlat (113634951).
- Alternative to steps 1-3: Pyruvate => Acetyl-CoA. Pyruvate + CoA + NAD+ <=> Acetyl-CoA + CO2 + NADH + H+ (R00209, EC 1.2.1.104). Catalysed by pyruvate dehydrogenase E1 component subunit alpha: pdha1b, pdha1a; pyruvate dehydrogenase E1 component subunit beta: pdhb; dihydrolipoyl dehydrogenase: dldh (113660030); pyruvate dehydrogenase E2 component (dihydrolipoyllysine-residue acetyltransferase): dlat.
4. Enzyme N6-(dihydrolipoyl)lysine <=> Enzyme N6-(lipoyl)lysine. Enzyme N6-(dihydrolipoyl)lysine + NAD+ <=> Enzyme N6-(lipoyl)lysine + NADH + H+ (R07618, EC 1.8.1.4). Catalysed by dihydrolipoyl dehydrogenase: dldh.

Further reactions
- alpha-D-Glucose <=> beta-D-Glucose (R01602, EC 5.1.3.3). Catalysed by aldose 1-epimerase: galm (113639903).
- beta-D-Glucose => beta-D-Glucose 6-phosphate. ATP + beta-D-Glucose <=> ADP + beta-D-Glucose 6-phosphate (R01600, EC 2.7.1.1, 2.7.1.2). Catalysed by hexokinase: hk2, hkdc1, hk1; glucokinase: gck.
- beta-D-Glucose <=> beta-D-Glucose 6-phosphate. beta-D-Glucose + ADP <=> beta-D-Glucose 6-phosphate + AMP (R09086, EC 2.7.1.147). Catalysed by ADP-dependent glucokinase: adpgk, adpgk2.
- alpha-D-Glucose 6-phosphate => alpha-D-Glucose. alpha-D-Glucose 6-phosphate + H2O <=> alpha-D-Glucose + Orthophosphate (R01788, EC 3.1.3.9). Catalysed by glucose-6-phosphatase: 113653571, g6pc1a.1 (113653608), g6pc3 (113653614).
- alpha-D-Glucose 6-phosphate <=> beta-D-Glucose 6-phosphate (R02739, EC 5.3.1.9). Catalysed by glucose-6-phosphate isomerase: gpib, gpia.
- alpha-D-Glucose 6-phosphate <=> beta-D-Fructose 6-phosphate (R02740, EC 5.3.1.9). Catalysed by glucose-6-phosphate isomerase: gpib, gpia.
- 3-Phospho-D-glyceroyl phosphate <=> 2,3-Bisphospho-D-glycerate (R01662, EC 5.4.2.4). Catalysed by bisphosphoglycerate/phosphoglycerate mutase: bpgm.
- 2,3-Bisphospho-D-glycerate <=> 3-Phospho-D-glycerate. 2,3-Bisphospho-D-glycerate + Protein histidine <=> 3-Phospho-D-glycerate + Protein N(tau)-phospho-L-histidine (R01516, EC 5.4.2.11). Catalysed by bisphosphoglycerate/phosphoglycerate mutase: bpgm.
- 2,3-Bisphospho-D-glycerate => 2-Phospho-D-glycerate. 2,3-Bisphospho-D-glycerate + H2O <=> 2-Phospho-D-glycerate + Orthophosphate (R09532, EC 3.1.3.80). Catalysed by multiple inositol-polyphosphate phosphatase / 2,3-bisphosphoglycerate 3-phosphatase: minpp1b (113637213), 113662050.
- Acetate => Acetyl-CoA. ATP + Acetate + CoA <=> AMP + Diphosphate + Acetyl-CoA (R00235, EC 6.2.1.1). Catalysed by acetyl-CoA synthetase: acss2 (113641978), acss2l (113645343), acss1 (113662024).
- Acetaldehyde <=> Acetate. Acetaldehyde + NAD+ + H2O <=> Acetate + NADH + H+ (R00710, EC 1.2.1.3). Catalysed by aldehyde dehydrogenase (NAD+): 113642332, aldh16a1 (113654118), 113661223, aldh3a2a (113661224), aldh3a2b (113662455); aldehyde dehydrogenase family 9 member A1: aldh9a1b (113649154), aldh9a1a.1 (113655774); aldehyde dehydrogenase family 7 member A1: aldh7a1 (113660306).
- Acetaldehyde <=> Acetate. Acetaldehyde + NADP+ + H2O <=> Acetate + NADPH + H+ (R00711, EC 1.2.1.5). Catalysed by aldehyde dehydrogenase (NAD(P)+): aldh3b1 (113659208).
- (S)-Lactate <=> Pyruvate. (S)-Lactate + NAD+ <=> Pyruvate + NADH + H+ (R00703, EC 1.1.1.27). Catalysed by L-lactate dehydrogenase: ldhba (113651576), ldhbb (113659917), ldha (113660001).
- Ethanol <=> Acetaldehyde. Ethanol + NADP+ <=> Acetaldehyde + NADPH + H+ (R00746, EC 1.1.1.2). Catalysed by alcohol dehydrogenase (NADP+): akr1a1b (113647633).
- Ethanol <=> Acetaldehyde. Ethanol + NAD+ <=> Acetaldehyde + NADH + H+ (R00754, EC 1.1.1.1). Catalysed by S-(hydroxymethyl)glutathione dehydrogenase / alcohol dehydrogenase: 113645065, adh5 (113652954), 113655026, 113655030.
- D-Glucose 1-phosphate <=> alpha-D-Glucose 6-phosphate (R00959, EC 5.4.2.2). Catalysed by phosphoglucomutase: pgm1 (113643143), 113647027; phosphoglucomutase / phosphopentomutase: pgm2 (113635525).

This pathway is Glycolysis / Gluconeogenesis - Tachysurus fulvidraco (yellow catfish).
KEGG pathway tfd00010
Class: Metabolism > Carbohydrate metabolism

Glycolysis is the process of converting glucose into pyruvate and generating small amounts of ATP (energy) and NADH (reducing power). It is a central pathway that produces important precursor metabolites: six-carbon compounds of glucose-6P and fructose-6P and three-carbon compounds of glycerone-P, glyceraldehyde-3P, glycerate-3P, phosphoenolpyruvate, and pyruvate. Acetyl-CoA, another important precursor metabolite, is produced by oxidative decarboxylation of pyruvate. When the enzyme genes of this pathway are examined in completely sequenced genomes, the reaction steps of three-carbon compounds from glycerone-P to pyruvate form a conserved core module, which is found in almost all organisms and which sometimes contains operon structures in bacterial genomes. Gluconeogenesis is a synthesis pathway of glucose from noncarbohydrate precursors. It is essentially a reversal of glycolysis with minor variations of alternative paths.

Modules complete in this genome
- Glycolysis, core module involving three-carbon compounds (M00002)
- Gluconeogenesis, oxaloacetate => fructose-6P (M00003)
- Glycolysis (Embden-Meyerhof pathway), glucose => pyruvate (M00001)
- Pyruvate oxidation, pyruvate => acetyl-CoA (M00307)
